alpha-Linolenic acid metabolism - Phycicoccus sp. HDW14
KEGG pathway phw00592
Organism: Phycicoccus sp. HDW14 (Prokaryotes > Bacteria > Actinomycetota > Phycicoccus)
The steps and any description are KEGG's general ones. This genome's genes are matched to them by orthology.
Class: Metabolism > Lipid metabolism

[Reactions]
OPC8-CoA => trans-2-Enoyl-OPC8-CoA. OPC8-CoA + FAD <=> trans-2-Enoyl-OPC8-CoA + FADH2 (R07888, EC 1.3.3.6). Catalysed by acyl-CoA oxidase: G7075_11675.
3-Oxo-OPC8-CoA => OPC6-CoA. OPC6-CoA + Acetyl-CoA <=> CoA + 3-Oxo-OPC8-CoA (R07891, EC 2.3.1.16). Catalysed by acetyl-CoA acyltransferase: G7075_05740.
OPC6-CoA => trans-2-Enoyl-OPC6-CoA. OPC6-CoA + FAD <=> trans-2-Enoyl-OPC6-CoA + FADH2 (R07892, EC 1.3.3.6). Catalysed by acyl-CoA oxidase: G7075_11675.
3-Oxo-OPC6-CoA => OPC4-CoA. OPC4-CoA + Acetyl-CoA <=> CoA + 3-Oxo-OPC6-CoA (R07895, EC 2.3.1.16). Catalysed by acetyl-CoA acyltransferase: G7075_05740.
OPC4-CoA => trans-2-Enoyl-OPC4-CoA. OPC4-CoA + FAD <=> trans-2-Enoyl-OPC4-CoA + FADH2 (R07896, EC 1.3.3.6). Catalysed by acyl-CoA oxidase: G7075_11675.
3-Oxo-OPC4-CoA => (+)-7-Isojasmonic acid CoA. (+)-7-Isojasmonic acid CoA + Acetyl-CoA <=> CoA + 3-Oxo-OPC4-CoA (R07899, EC 2.3.1.16). Catalysed by acetyl-CoA acyltransferase: G7075_05740.
